hydroxymethylpyrimidine salvage

Organism: Glycine max
Source: SoyCyc table of 20230103 (computationally predicted pathway/genome database)

Identifier: PWY-6910
Synonyms: HMP salvage
Pathway class: Thiamine Diphosphate Salvage
Linked pathways: 4-amino-2-methyl-5-(diphosphooxymethyl)pyrimidine -> hydroxymethylpyrimidine salvage -> 4-amino-2-methyl-5-diphosphomethylpyrimidine biosynthesis
Evidence in the reference record: experimental

Summary (from the reference record of this pathway):
General Background Thiamin diphosphate, also known as vitamin B1, is known to play a fundamental role in energy metabolism. It is an essential cofactor for a variety of enzymes such as transketolase, pyruvate dehydrogenase, pyruvate decarboxylase, and α-ketoglutarate dehydrogenase [PMID 15326535]. Its discovery followed from the original early research on the anti-beriberi factor found in rice bran. Beriberi, a neurological disease, was particularly prevalent in Asia, where the refining of rice resulted in the removal of the thiamin-containing husk. Thiamin is synthesized de novo by microorganisms, plants and some lower eukaryotes (e.g. Plasmodium), but not by higher eukaryotes, which must obtain it through their diet. About This Pathway Since the de novo biosynthesis of thiamin diphosphate is a very complex process, many organisms possess various salvage pathways thart enable them to rescue thiamin fragments obtained from the environment. This pathway describes the salvage of hydroxymethylpyrimidine (HMP), a degradation product of thiamin that can be generated by thiaminase enzymes. The salvaged HMP is phosphorylated to form 4-amino-2-methyl-5-diphosphomethylpyrimidine, which is incorporated into the de novo thiamin biosynthetic pathway [PMID 18054064]. In most cases the salvage reaction is catalyzed by the biosynthetic enzyme that catalyzes the following reaction, which is part of the de novo pathway.

Reactions in order:
1. ATP + 4-amino-2-methyl-5-pyrimidinemethanol => H+ + ADP + 4-amino-2-methyl-5-(phosphooxymethyl)pyrimidine (EC 2.7.1.49; OHMETPYRKIN-RXN)
   enzyme: hydroxymethylpyrimidine kinase, encoded by Glyma.12G169900, Glyma.08G188200
2. 4-amino-2-methyl-5-(phosphooxymethyl)pyrimidine + ATP => 4-amino-2-methyl-5-(diphosphooxymethyl)pyrimidine + ADP (EC 2.7.4.7; PYRIMSYN3-RXN)
   enzyme: phosphomethylpyrimidine kinase, encoded by Glyma.12G169900, Glyma.08G188200

Genes (2): Glyma.12G169900, Glyma.08G188200
